Pathway: Exopolysaccharide biosynthesis - Micromonospora robiginosa
KEGG pathway mfeu00543
Organism: Micromonospora robiginosa (Prokaryotes > Bacteria > Actinomycetota > Micromonospora)
Projected from a reference pathway through KEGG orthologs, so not all of it need apply to this organism.
Class: Metabolism > Glycan biosynthesis and metabolism

[Genes]
  H1D33_05530: hypothetical protein [K25904]
